Pathway: Pentose and glucuronate interconversions - Verminephrobacter eiseniae
KEGG pathway vei00040
Organism: Verminephrobacter eiseniae (Prokaryotes > Bacteria > Betaproteobacteria > Verminephrobacter)
Genes are placed on KEGG's reference pathway by orthology. The organism may not use every step.
Class: Metabolism > Carbohydrate metabolism

Reactions
- Xylitol <=> D-Xylulose. Xylitol + NAD+ <=> D-Xylulose + NADH + H+ (R01896, EC 1.1.1.14). Catalysed by L-iditol 2-dehydrogenase: Veis_2683.
- D-Xylulose <=> D-Xylulose 5-phosphate. ATP + D-Xylulose <=> ADP + D-Xylulose 5-phosphate (R01639, EC 2.7.1.17). Catalysed by xylulokinase: Veis_1877, Veis_2076, Veis_3164.
- D-Glucose 1-phosphate => UDP-glucose. UTP + D-Glucose 1-phosphate <=> Diphosphate + UDP-glucose (R00289, EC 2.7.7.9). Catalysed by UTP--glucose-1-phosphate uridylyltransferase: Veis_1034.
- D-Fructuronate <=> D-Mannonate. D-Mannonate + NAD+ <=> D-Fructuronate + NADH + H+ (R02454, EC 1.1.1.57). Catalysed by fructuronate reductase: Veis_3560.
- D-Mannonate <=> 2-Dehydro-3-deoxy-D-gluconate. D-Mannonate <=> 2-Dehydro-3-deoxy-D-gluconate + H2O (R05606, EC 4.2.1.8). Catalysed by mannonate dehydratase: Veis_3561.
- D-Altronate => 2-Dehydro-3-deoxy-D-gluconate. D-Altronate <=> 2-Dehydro-3-deoxy-D-gluconate + H2O (R01540, EC 4.2.1.7). Catalysed by altronate dehydratase small subunit: Veis_3805; altronate dehydratase large subunit: Veis_3804.
- L-Xylulose <=> L-Lyxose (R01906, EC 5.3.1.-). Catalysed by L-rhamnose isomerase / sugar isomerase: Veis_2116.
- D-Xylose => D-Xylonolactone. D-Xylose + NAD+ <=> D-Xylonolactone + NADH + H+ (R01429, EC 1.1.1.175). Catalysed by D-xylose 1-dehydrogenase: Veis_0735, Veis_0941.
- D-Xylonate <=> 2-Dehydro-3-deoxy-D-xylonate. D-Xylonate <=> 2-Dehydro-3-deoxy-D-xylonate + H2O (R02429, EC 4.2.1.82). Catalysed by xylonate dehydratase: Veis_0940.
- D-Ribulose 5-phosphate <=> D-Xylulose 5-phosphate (R01529, EC 5.1.3.1). Catalysed by ribulose-phosphate 3-epimerase: Veis_0587.
- D-Ribulose <=> D-Ribulose 5-phosphate. ATP + D-Ribulose <=> ADP + D-Ribulose 5-phosphate (R01526, EC 2.7.1.47). Catalysed by D-ribulokinase: Veis_2020.
- D-Ribulose 1-phosphate <=> Glycerone phosphate + Glycolaldehyde (R12696, EC 4.1.2.17). Catalysed by L-fuculose-phosphate aldolase: Veis_2019.
- D-Arabitol <=> D-Xylulose. D-Arabitol + NAD+ <=> D-Xylulose + NADH + H+ (R05604, EC 1.1.1.11). Catalysed by D-arabinitol 4-dehydrogenase: Veis_3167.
